RNA polymerase in [Leptolyngbya] sp. PCC 7376

Genome GCF_000316605.1 (Cyanobacteriota); 7 of 16 orthologous groups present.

- RpoA, DNA-directed RNA polymerase, alpha subunit/40 kD subunit (COG0202): LEPTO7376_RS22340 (WP_015136274.1, 313 aa)
- RpoB, DNA-directed RNA polymerase, beta subunit/140 kD subunit (COG0085): LEPTO7376_RS12235 (WP_015134484.1, 1104 aa)
- RpoC, DNA-directed RNA polymerase, beta' subunit/160 kD subunit (COG0086): LEPTO7376_RS12240 (WP_015134485.1, 636 aa)
- RpoD, DNA-directed RNA polymerase, sigma subunit (sigma70/sigma32) (COG0568): LEPTO7376_RS03510 (WP_015132875.1, 328 aa), LEPTO7376_RS04720 (WP_015133087.1, 396 aa), LEPTO7376_RS09080 (WP_015133900.1, 318 aa), LEPTO7376_RS14890 (WP_015134989.1, 379 aa), LEPTO7376_RS15915 (WP_015135175.1, 373 aa)
- RpoE, DNA-directed RNA polymerase specialized sigma subunit, sigma24 family (COG1595): LEPTO7376_RS05620 (WP_015133254.1, 219 aa), LEPTO7376_RS07745 (WP_015133652.1, 180 aa), LEPTO7376_RS20070 (WP_041764215.1, 192 aa), LEPTO7376_RS22960 (WP_015136378.1, 198 aa)
- RpoZ, DNA-directed RNA polymerase, subunit K/omega (COG1758): LEPTO7376_RS11095 (WP_015134268.1, 75 aa)
- FliA, DNA-directed RNA polymerase specialized sigma subunit (COG1191): LEPTO7376_RS00735 (WP_015132381.1, 255 aa), LEPTO7376_RS10535 (WP_015134162.1, 264 aa)
Not found in this genome: RpoE (COG3343), RpoEps (COG5503), RpoF (COG1460), RpoN (COG1508), RPB5 (COG2012), RPB7 (COG1095), RPB9 (COG1594), RPB11 (COG1761), RPC10 (COG1996)
